EMBL GEMs Nitrosomonas nitrosa Nm146: Exchange and demand reactions
Organism: Nitrosomonas nitrosa Nm146
111 reactions.

Boundary reactions, extracellular space, both ways: (R)-Propane-1,2-diol; D-Glucose; H2O; 2-Dehydro-D-gluconate; H+; 4-Aminobenzoate; L-Alanine; Chloride; Acetaldehyde; Phosphate; Ammonium; L-Malate; L-Asparagine; D-Alanine; Glycine; L-Arginine; Maltose; N-Acetyl-D-glucosamine(anhydrous)N-Acetylmuramic acid; D Arabinose; Fe3+; L-Lysine; Ornithine; Potassium; L-Proline; Butyrate (n-C4:0); Benzyl alcohol; Benzoate; Calcium; 1,5-Diaminopentane; Cellulose (n=6 repeating units); Citrate; Magnesium; Mn2+; Co2+; Zinc; Succinate; CO2; P-Cresol; Cu2+; O2; L-Glutamate; Decanoate (n-C10:0); Dodecanoate (n-C12:0); D-Lactate; D-Serine; Hexadecanoate (n-C16:0); Hexadecenoate (n-C16:1); Octadecanoate (n-C18:0); Octadecenoate (n-C18:1); Tetradecanoate (n-C14:0); Ethanolamine; Formaldehyde; Fe2+; Enterochelin; Fe-enterobactin; D-Fructose; Sn-Glycero-3-phosphoethanolamine; Reduced glutathione; D-Gluconate; D-Glucarate; D-Glyceraldehyde; Glycolate; Glycerol; Carbonic acid; Hydrogen sulfide; 4-Hydroxyphenylacetate; Hexanoate (n-C6:0); Taurine; Isobutyrate; Myo-Inositol; L-Lactate; Maltoheptaose; D-Mannose 1-phosphate; Two linked disacharide pentapeptide murein units (uncrosslinked, middle of chain); Two disacharide linked murein units, pentapeptide crosslinked tetrapeptide (A2pm->D-ala) (middle of chain); Three disacharide linked murein units (pentapeptide crosslinked tetrapeptide (A2pm->D-ala) tetrapeptide corsslinked tetrapeptide (A2pm->D-ala)) (middle of chain); Two disacharide linked murein units, tetrapeptide corsslinked tetrapeptide (A2pm->D-ala) (middle of chain); Three disacharide linked murein units (tetrapeptide crosslinked tetrapeptide (A2pm->D-ala) & tetrapeptide corsslinked tetrapeptide (A2pm->D-ala)) (middle of chain); Two linked disacharide pentapeptide and tetrapeptide murein units (uncrosslinked, middle of chain); Two linked disacharide tetrapeptide murein units (uncrosslinked, middle of chain); Two linked disacharide tetrapeptide and tripeptide murein units (uncrosslinked, middle of chain); Two linked disacharide pentapeptide and tripeptide murein units (uncrosslinked, middle of chain); Molybdate; Undecaprenyl-diphospho-N-acetylmuramoyl-(N-acetylglucosamine)-L-ala-D-glu-meso-2,6-diaminopimeloyl-D-ala-D-ala; NMN; N Ribosylnicotinamide C11H15N2O5; Nitrate; Undecaprenyl diphosphate galactose-rhamnose-mannose-abequose-acetyl; Octanoate (n-C8:0); Phenylacetic acid; (R)-Pantothenate; L-Prolinylglycine; Putrescine; Sulfate; Ribitol; Urea; D-Ribose; Salmochelin-S4-Fe-III; Salmochelin-S4; Sulfur; Trehalose; Tetradecenoate (n-C14:1); Trithionate; Xanthosine.

Boundary reactions, cytosol, leaves the system: 2-Octaprenyl-6-hydroxyphenol; 4-Hydroxy-benzyl alcohol; 5'-deoxyribose; Heme O; Lipoate (protein bound); Molybdate; Siroheme.